Pathway: Purine metabolism - Conexibacter woesei
KEGG pathway cwo00230
Organism: Conexibacter woesei (Prokaryotes > Bacteria > Actinomycetota > Conexibacter)
Genes are placed on KEGG's reference pathway by orthology. The organism may not use every step.
Class: Metabolism > Nucleotide metabolism

[Guanine ribonucleotide biosynthesis, IMP => GDP,GTP (module M00050, complete in this genome)]
1) IMP => Xanthosine 5'-phosphate. IMP + NAD+ + H2O <=> Xanthosine 5'-phosphate + NADH + H+ (R01130, EC 1.1.1.205). Catalysed by IMP dehydrogenase: Cwoe_1874.
2) Xanthosine 5'-phosphate => GMP. ATP + Xanthosine 5'-phosphate + Ammonia <=> AMP + Diphosphate + GMP (R01230, EC 6.3.5.2). Catalysed by GMP synthase (glutamine-hydrolysing): Cwoe_1875. Alternatively: ATP + Xanthosine 5'-phosphate + L-Glutamine + H2O <=> AMP + Diphosphate + GMP + L-Glutamate (R01231, EC 6.3.5.2). Catalysed by GMP synthase (glutamine-hydrolysing): Cwoe_1875.
3) GMP <=> GDP. ATP + GMP <=> ADP + GDP (R00332, EC 2.7.4.8). Catalysed by guanylate kinase: Cwoe_3208.
4) GDP <=> GTP. ATP + GDP <=> ADP + GTP (R00330, EC 2.7.4.6). Catalysed by nucleoside-diphosphate kinase: Cwoe_2656.

[Adenine ribonucleotide biosynthesis, IMP => ADP,ATP (module M00049, complete in this genome)]
1) IMP => N6-(1,2-Dicarboxyethyl)-AMP. GTP + IMP + L-Aspartate <=> GDP + Orthophosphate + N6-(1,2-Dicarboxyethyl)-AMP (R01135, EC 6.3.4.4). Catalysed by adenylosuccinate synthase: Cwoe_5915.
2) N6-(1,2-Dicarboxyethyl)-AMP => AMP. N6-(1,2-Dicarboxyethyl)-AMP <=> Fumarate + AMP (R01083, EC 4.3.2.2). Catalysed by adenylosuccinate lyase: Cwoe_0818.
3) AMP <=> ADP. ATP + AMP <=> 2 ADP (R00127, EC 2.7.4.3). Catalysed by adenylate kinase: Cwoe_1361.
4) ADP <=> ATP. ATP + NDP <=> ADP + Nucleoside triphosphate (R00331, EC 2.7.4.6). Catalysed by nucleoside-diphosphate kinase: Cwoe_2656.

[Deoxyribonucleotide biosynthesis, ADP/GDP/CDP/UDP => dATP/dGTP/dCTP/dUTP (module M00053, complete in this genome)]
1) ADP => dADP. dADP + Thioredoxin disulfide + H2O <=> Thioredoxin + ADP (R02017, EC 1.17.4.1). Catalysed by ribonucleoside-diphosphate reductase alpha chain: Cwoe_5426, Cwoe_1716; ribonucleoside-diphosphate reductase beta chain: Cwoe_5222, Cwoe_1715, Cwoe_5269.
2) dADP <=> dATP. ATP + dADP <=> ADP + dATP (R01137, EC 2.7.4.6). Catalysed by nucleoside-diphosphate kinase: Cwoe_2656.
3) New starting compound: GDP => dGDP. dGDP + Thioredoxin disulfide + H2O <=> GDP + Thioredoxin (R02019, EC 1.17.4.1). Catalysed by ribonucleoside-diphosphate reductase alpha chain: Cwoe_5426, Cwoe_1716; ribonucleoside-diphosphate reductase beta chain: Cwoe_5222, Cwoe_1715, Cwoe_5269.
4) dGDP <=> dGTP. ATP + dGDP <=> ADP + dGTP (R01857, EC 2.7.4.6). Catalysed by nucleoside-diphosphate kinase: Cwoe_2656.
5) New starting compound: CDP => dCDP. dCDP + Thioredoxin disulfide + H2O <=> Thioredoxin + CDP (R02024, EC 1.17.4.1). Catalysed by ribonucleoside-diphosphate reductase alpha chain: Cwoe_5426, Cwoe_1716; ribonucleoside-diphosphate reductase beta chain: Cwoe_5222, Cwoe_1715, Cwoe_5269.
6) dCDP => dCTP. ATP + dCDP <=> ADP + dCTP (R02326, EC 2.7.4.6). Catalysed by nucleoside-diphosphate kinase: Cwoe_2656.
7) New starting compound: UDP => dUDP. dUDP + Thioredoxin disulfide + H2O <=> Thioredoxin + UDP (R02018, EC 1.17.4.1). Catalysed by ribonucleoside-diphosphate reductase alpha chain: Cwoe_5426, Cwoe_1716; ribonucleoside-diphosphate reductase beta chain: Cwoe_5222, Cwoe_1715, Cwoe_5269.
8) dUDP => dUTP. ATP + dUDP <=> ADP + dUTP (R02331, EC 2.7.4.6). Catalysed by nucleoside-diphosphate kinase: Cwoe_2656.

[De novo purine biosynthesis, PRPP + glutamine => IMP (module M00048, partly present)]
1) 5-Phospho-alpha-D-ribose 1-diphosphate + L-Glutamine => 5-Phosphoribosylamine. 5-Phosphoribosylamine + Diphosphate + L-Glutamate <=> L-Glutamine + 5-Phospho-alpha-D-ribose 1-diphosphate + H2O (R01072, EC 2.4.2.14). Catalysed by amidophosphoribosyltransferase: Cwoe_0824.
2) 5-Phosphoribosylamine => 5'-Phosphoribosylglycinamide. ATP + 5-Phosphoribosylamine + Glycine <=> ADP + Orthophosphate + 5'-Phosphoribosylglycinamide (R04144, EC 6.3.4.13). Catalysed by phosphoribosylamine---glycine ligase: Cwoe_0807.
3) 5'-Phosphoribosylglycinamide => 5'-Phosphoribosyl-N-formylglycinamide. 10-Formyltetrahydrofolate + 5'-Phosphoribosylglycinamide <=> Tetrahydrofolate + 5'-Phosphoribosyl-N-formylglycinamide (R04325, EC 2.1.2.2). Catalysed by phosphoribosylglycinamide formyltransferase 1: Cwoe_0826.
4) 5'-Phosphoribosyl-N-formylglycinamide => 2-(Formamido)-N1-(5'-phosphoribosyl)acetamidine. ATP + 5'-Phosphoribosyl-N-formylglycinamide + L-Glutamine + H2O <=> ADP + Orthophosphate + 2-(Formamido)-N1-(5'-phosphoribosyl)acetamidine + L-Glutamate (R04463, EC 6.3.5.3). Catalysed by phosphoribosylformylglycinamidine synthase subunit PurS: Cwoe_0820; phosphoribosylformylglycinamidine synthase subunit PurQ / glutaminase: Cwoe_0821; phosphoribosylformylglycinamidine synthase subunit PurL: Cwoe_0822.
5) 2-(Formamido)-N1-(5'-phosphoribosyl)acetamidine => Aminoimidazole ribotide. ATP + 2-(Formamido)-N1-(5'-phosphoribosyl)acetamidine <=> ADP + Orthophosphate + Aminoimidazole ribotide (R04208, EC 6.3.3.1). Catalysed by phosphoribosylformylglycinamidine cyclo-ligase: Cwoe_0406.
6) Aminoimidazole ribotide => 5-Carboxyamino-1-(5-phospho-D-ribosyl)imidazole. Reaction R07404. No gene is listed for this step.
7) 5-Carboxyamino-1-(5-phospho-D-ribosyl)imidazole <=> 1-(5-Phospho-D-ribosyl)-5-amino-4-imidazolecarboxylate (R07405, EC 5.4.99.18). Catalysed by 5-(carboxyamino)imidazole ribonucleotide mutase: Cwoe_0808.
8) 1-(5-Phospho-D-ribosyl)-5-amino-4-imidazolecarboxylate <=> 1-(5'-Phosphoribosyl)-5-amino-4-(N-succinocarboxamide)-imidazole. ATP + 1-(5-Phospho-D-ribosyl)-5-amino-4-imidazolecarboxylate + L-Aspartate <=> ADP + Orthophosphate + 1-(5'-Phosphoribosyl)-5-amino-4-(N-succinocarboxamide)-imidazole (R04591, EC 6.3.2.6). Catalysed by phosphoribosylaminoimidazole-succinocarboxamide synthase: Cwoe_0819.
9) 1-(5'-Phosphoribosyl)-5-amino-4-(N-succinocarboxamide)-imidazole <=> 1-(5'-Phosphoribosyl)-5-amino-4-imidazolecarboxamide. 1-(5'-Phosphoribosyl)-5-amino-4-(N-succinocarboxamide)-imidazole <=> Fumarate + 1-(5'-Phosphoribosyl)-5-amino-4-imidazolecarboxamide (R04559, EC 4.3.2.2). Catalysed by adenylosuccinate lyase: Cwoe_0818.
10) 1-(5'-Phosphoribosyl)-5-amino-4-imidazolecarboxamide => 1-(5'-Phosphoribosyl)-5-formamido-4-imidazolecarboxamide. 10-Formyltetrahydrofolate + 1-(5'-Phosphoribosyl)-5-amino-4-imidazolecarboxamide <=> Tetrahydrofolate + 1-(5'-Phosphoribosyl)-5-formamido-4-imidazolecarboxamide (R04560, EC 2.1.2.3). Catalysed by phosphoribosylaminoimidazolecarboxamide formyltransferase / IMP cyclohydrolase: Cwoe_0827.
11) 1-(5'-Phosphoribosyl)-5-formamido-4-imidazolecarboxamide <=> IMP. IMP + H2O <=> 1-(5'-Phosphoribosyl)-5-formamido-4-imidazolecarboxamide (R01127, EC 3.5.4.10). Catalysed by phosphoribosylaminoimidazolecarboxamide formyltransferase / IMP cyclohydrolase: Cwoe_0827.

[Adenine ribonucleotide degradation, AMP => Urate (module M00958, partly present)]
1) AMP => IMP. Reaction R00181. No gene is listed for this step.
2) IMP => Inosine. IMP + H2O <=> Inosine + Orthophosphate (R01126, EC 3.1.3.5). Catalysed by 5'-nucleotidase: Cwoe_0839; 5'/3'-nucleotidase: Cwoe_1369.
3) From the substrate of step 1: AMP => Adenosine. AMP + H2O <=> Adenosine + Orthophosphate (R00183, EC 3.1.3.5). Catalysed by 5'-nucleotidase: Cwoe_0839; 5'/3'-nucleotidase: Cwoe_1369.
4) Adenosine => Inosine. Adenosine + H2O <=> Inosine + Ammonia (R01560, EC 3.5.4.4). Catalysed by adenosine deaminase: Cwoe_0629; purine-nucleoside/S-methyl-5'-thioadenosine phosphorylase / adenosine deaminase: Cwoe_3524.
5) Inosine <=> Hypoxanthine. Inosine + Orthophosphate <=> Hypoxanthine + alpha-D-Ribose 1-phosphate (R01863, EC 2.4.2.1). Catalysed by purine-nucleoside phosphorylase: Cwoe_1668; purine-nucleoside/S-methyl-5'-thioadenosine phosphorylase / adenosine deaminase: Cwoe_3524.
6) Hypoxanthine => Xanthine. Reaction R01768 or R01769. No gene is listed for this step.
7) Xanthine => Urate. Reaction R02103 or R02107. No gene is listed for this step.

[Guanine ribonucleotide degradation, GMP => Urate (module M00959, partly present)]
1) GMP => Guanosine. GMP + H2O <=> Guanosine + Orthophosphate (R01227, EC 3.1.3.5). Catalysed by 5'-nucleotidase: Cwoe_0839; 5'/3'-nucleotidase: Cwoe_1369.
2) Guanosine <=> Guanine. Guanosine + Orthophosphate <=> Guanine + alpha-D-Ribose 1-phosphate (R02147, EC 2.4.2.1). Catalysed by purine-nucleoside phosphorylase: Cwoe_1668; purine-nucleoside/S-methyl-5'-thioadenosine phosphorylase / adenosine deaminase: Cwoe_3524.
3) Guanine => Xanthine. Reaction R01676. No gene is listed for this step.
4) Xanthine => Urate. Reaction R02103 or R02107. No gene is listed for this step.

[Further reactions]
- (S)-Allantoin <=> Allantoate. (S)-Allantoin + H2O <=> Allantoate (R02425, EC 3.5.2.5). Catalysed by allantoinase: Cwoe_5703.
- D-Ribose 5-phosphate => 5-Phospho-alpha-D-ribose 1-diphosphate. ATP + D-Ribose 5-phosphate <=> AMP + 5-Phospho-alpha-D-ribose 1-diphosphate (R01049, EC 2.7.6.1). Catalysed by ribose-phosphate pyrophosphokinase: Cwoe_5250.
- 1-(5'-Phosphoribosyl)-5-amino-4-imidazolecarboxamide <=> 5-Amino-4-imidazolecarboxyamide. 1-(5'-Phosphoribosyl)-5-amino-4-imidazolecarboxamide + Diphosphate <=> 5-Amino-4-imidazolecarboxyamide + 5-Phospho-alpha-D-ribose 1-diphosphate (R04378, EC 2.4.2.7). Catalysed by adenine phosphoribosyltransferase: Cwoe_3489.
- Adenine => Hypoxanthine. Adenine + H2O <=> Hypoxanthine + Ammonia (R01244, EC 3.5.4.2). Catalysed by adenine deaminase: Cwoe_4345.
- Hypoxanthine => IMP. IMP + Diphosphate <=> Hypoxanthine + 5-Phospho-alpha-D-ribose 1-diphosphate (R01132, EC 2.4.2.8). Catalysed by hypoxanthine phosphoribosyltransferase: Cwoe_1672.
- Adenine <=> Deoxyadenosine. Deoxyadenosine + Orthophosphate <=> Adenine + 2-Deoxy-D-ribose 1-phosphate (R02557, EC 2.4.2.1). Catalysed by purine-nucleoside phosphorylase: Cwoe_1668.
- dAMP <=> dADP. ATP + dAMP <=> ADP + dADP (R01547, EC 2.7.4.3). Catalysed by adenylate kinase: Cwoe_1361.
- dAMP <=> Deoxyadenosine. dAMP + H2O <=> Deoxyadenosine + Orthophosphate (R02088, EC 3.1.3.5). Catalysed by 5'-nucleotidase: Cwoe_0839; 5'/3'-nucleotidase: Cwoe_1369.
- Deoxyadenosine => Deoxyinosine. Deoxyadenosine + H2O <=> Deoxyinosine + Ammonia (R02556, EC 3.5.4.4). Catalysed by adenosine deaminase: Cwoe_0629.
- Deoxyinosine <=> Hypoxanthine. Deoxyinosine + Orthophosphate <=> Hypoxanthine + 2-Deoxy-D-ribose 1-phosphate (R02748, EC 2.4.2.1). Catalysed by purine-nucleoside phosphorylase: Cwoe_1668.
- AMP <=> Adenine. AMP + Diphosphate <=> Adenine + 5-Phospho-alpha-D-ribose 1-diphosphate (R00190, EC 2.4.2.7). Catalysed by adenine phosphoribosyltransferase: Cwoe_3489.
- Inosine => Hypoxanthine. Inosine + H2O <=> Hypoxanthine + D-Ribose (R01770, EC 3.2.2.1). Catalysed by purine nucleosidase: Cwoe_3809.
- Adenosine => Adenine. Adenosine + H2O <=> Adenine + D-Ribose (R01245, EC 3.2.2.1). Catalysed by purine nucleosidase: Cwoe_3809.
- Adenosine <=> Adenine. Adenosine + Orthophosphate <=> Adenine + alpha-D-Ribose 1-phosphate (R01561, EC 2.4.2.1). Catalysed by purine-nucleoside phosphorylase: Cwoe_1668; purine-nucleoside/S-methyl-5'-thioadenosine phosphorylase / adenosine deaminase: Cwoe_3524.
- Xanthine => Xanthosine 5'-phosphate. Xanthosine 5'-phosphate + Diphosphate <=> Xanthine + 5-Phospho-alpha-D-ribose 1-diphosphate (R02142, EC 2.4.2.8). Catalysed by hypoxanthine phosphoribosyltransferase: Cwoe_1672.
- Xanthosine 5'-phosphate => Xanthosine. Xanthosine 5'-phosphate + H2O <=> Xanthosine + Orthophosphate (R02719, EC 3.1.3.5). Catalysed by 5'-nucleotidase: Cwoe_0839; 5'/3'-nucleotidase: Cwoe_1369.
- Xanthosine => Xanthine. Xanthosine + H2O <=> Xanthine + D-Ribose (R02143, EC 3.2.2.1). Catalysed by purine nucleosidase: Cwoe_3809.
- Xanthosine <=> Xanthine. Xanthosine + Orthophosphate <=> Xanthine + alpha-D-Ribose 1-phosphate (R02297, EC 2.4.2.1). Catalysed by purine-nucleoside phosphorylase: Cwoe_1668.
- (S)-Ureidoglycine => (S)-Ureidoglycolate. (S)-Ureidoglycine + H2O <=> (S)-Ureidoglycolate + Ammonia (R05554, EC 3.5.3.26). Catalysed by (S)-ureidoglycine aminohydrolase: Cwoe_2420, Cwoe_5701.
- Urea => HCO3- + Ammonia. Urea + 2 H2O <=> HCO3- + 2 Ammonia (R13420, EC 3.5.1.5). Catalysed by urease subunit alpha: Cwoe_3504; urease subunit gamma/beta: Cwoe_3503.
- Oxamate => Oxalate + Ammonia. Oxamate + H2O <=> Oxalate + Ammonia (R11617, EC 3.5.1.126). Catalysed by oxamate amidohydrolase: Cwoe_5039.
- ATP => AMP. ATP + H2O <=> AMP + Diphosphate (R00087, EC 3.6.1.9). Catalysed by nucleoside triphosphate diphosphatase: Cwoe_5239.
- ATP => 3',5'-Cyclic AMP. ATP <=> 3',5'-Cyclic AMP + Diphosphate (R00089, EC 4.6.1.1). Catalysed by adenylate cyclase: Cwoe_1698, Cwoe_2916, Cwoe_4184, Cwoe_4672, Cwoe_1670, Cwoe_5211.
- Guanosine => Guanine. Guanosine + H2O <=> Guanine + D-Ribose (R01677, EC 3.2.2.1). Catalysed by purine nucleosidase: Cwoe_3809.
- Guanine => GMP. GMP + Diphosphate <=> Guanine + 5-Phospho-alpha-D-ribose 1-diphosphate (R01229, EC 2.4.2.8). Catalysed by hypoxanthine phosphoribosyltransferase: Cwoe_1672.
- dGTP => dGMP. dGTP + H2O <=> dGMP + Diphosphate (R01855, EC 3.6.1.-). Catalysed by XTP/dITP diphosphohydrolase: Cwoe_1867.
- dGMP <=> Deoxyguanosine. dGMP + H2O <=> Deoxyguanosine + Orthophosphate (R01968, EC 3.1.3.5). Catalysed by 5'-nucleotidase: Cwoe_0839; 5'/3'-nucleotidase: Cwoe_1369.
- dGMP <=> dGDP. ATP + dGMP <=> ADP + dGDP (R02090, EC 2.7.4.8). Catalysed by guanylate kinase: Cwoe_3208.
- N6-Succino-2-amino-2'-deoxyadenylate => dZMP. N6-Succino-2-amino-2'-deoxyadenylate <=> dZMP + Fumarate (R12851, EC 4.3.2.2). Catalysed by adenylosuccinate lyase: Cwoe_0818.
- dZMP => dZDP. dZMP + ATP <=> dZDP + ADP (R12852, EC 2.7.4.8). Catalysed by guanylate kinase: Cwoe_3208.
- dZDP => dZTP. dZDP + ATP <=> dZTP + ADP (R12853, EC 2.7.4.6). Catalysed by nucleoside-diphosphate kinase: Cwoe_2656.
- Deoxyguanosine <=> Guanine. Deoxyguanosine + Orthophosphate <=> Guanine + 2-Deoxy-D-ribose 1-phosphate (R01969, EC 2.4.2.1). Catalysed by purine-nucleoside phosphorylase: Cwoe_1668.
- dGTP => Deoxyguanosine. dGTP + H2O <=> Deoxyguanosine + Triphosphate (R01856, EC 3.1.5.1). Catalysed by dGTPase: Cwoe_3105.
- GTP => GMP. GTP + H2O <=> GMP + Diphosphate (R00426, EC 3.6.1.9). Catalysed by nucleoside triphosphate diphosphatase: Cwoe_5239.
- GTP => Guanosine 3'-diphosphate 5'-triphosphate. ATP + GTP <=> AMP + Guanosine 3'-diphosphate 5'-triphosphate (R00429, EC 2.7.6.5). Catalysed by GTP diphosphokinase / guanosine-3',5'-bis(diphosphate) 3'-diphosphatase: Cwoe_3187.
- Guanosine 3'-diphosphate 5'-triphosphate <=> Guanosine 3',5'-bis(diphosphate). Guanosine 3'-diphosphate 5'-triphosphate + H2O <=> Guanosine 3',5'-bis(diphosphate) + Orthophosphate (R03409, EC 3.6.1.11, 3.6.1.40). Catalysed by exopolyphosphatase / guanosine-5'-triphosphate,3'-diphosphate pyrophosphatase: Cwoe_0972, Cwoe_5209, Cwoe_4556.
- Guanosine 3',5'-bis(diphosphate) <=> GDP. Guanosine 3',5'-bis(diphosphate) + H2O <=> GDP + Diphosphate (R00336, EC 3.1.7.2). Catalysed by GTP diphosphokinase / guanosine-3',5'-bis(diphosphate) 3'-diphosphatase: Cwoe_3187.
- GTP => 3',5'-Cyclic GMP. GTP <=> 3',5'-Cyclic GMP + Diphosphate (R00434, EC 4.6.1.1). Catalysed by adenylate cyclase: Cwoe_1698, Cwoe_2916, Cwoe_4184, Cwoe_4672, Cwoe_1670, Cwoe_5211.
- IDP <=> ITP. ATP + IDP <=> ADP + ITP (R00722, EC 2.7.4.6). Catalysed by nucleoside-diphosphate kinase: Cwoe_2656.
- ITP => IMP. ITP + H2O <=> IMP + Diphosphate (R00720, EC 3.6.1.66). Catalysed by XTP/dITP diphosphohydrolase: Cwoe_1867; nucleoside triphosphate diphosphatase: Cwoe_5239.
- ADP-ribose => D-Ribose 5-phosphate. ADP-ribose + H2O <=> AMP + D-Ribose 5-phosphate (R01054, EC 3.6.1.13, 3.6.1.-). Catalysed by ADP-ribose diphosphatase: Cwoe_0157.
- alpha-D-Ribose 1-phosphate <=> D-Ribose 5-phosphate (R01057, EC 5.4.2.7). Catalysed by phosphopentomutase: Cwoe_3091.
- XTP => Xanthosine 5'-phosphate. XTP + H2O <=> Xanthosine 5'-phosphate + Diphosphate (R02720, EC 3.6.1.66). Catalysed by XTP/dITP diphosphohydrolase: Cwoe_1867.
- dIDP <=> dITP. ATP + dIDP <=> ADP + dITP (R03530, EC 2.7.4.6). Catalysed by nucleoside-diphosphate kinase: Cwoe_2656.
- dITP => 2'-Deoxyinosine 5'-phosphate. dITP + H2O <=> 2'-Deoxyinosine 5'-phosphate + Diphosphate (R03531, EC 3.6.1.66). Catalysed by XTP/dITP diphosphohydrolase: Cwoe_1867.
- 2',3'-Cyclic AMP => 3'-AMP. 2',3'-Cyclic AMP + H2O <=> 3'-AMP (R03537, EC 3.1.4.16). Catalysed by 2',3'-cyclic-nucleotide 2'-phosphodiesterase: Cwoe_5935.
- 3'-AMP => Adenosine. 3'-AMP + H2O <=> Adenosine + Orthophosphate (R01562, EC 3.1.3.6). Catalysed by 5'/3'-nucleotidase: Cwoe_1369.
- 2',3'-Cyclic GMP => Guanosine 3'-phosphate. 2',3'-Cyclic GMP + H2O <=> Guanosine 3'-phosphate (R05135, EC 3.1.4.16). Catalysed by 2',3'-cyclic-nucleotide 2'-phosphodiesterase: Cwoe_5935.
- Guanosine 3'-phosphate => Guanosine. Guanosine 3'-phosphate + H2O <=> Guanosine + Orthophosphate (R02148, EC 3.1.3.6). Catalysed by 5'/3'-nucleotidase: Cwoe_1369.
- Sulfate => Adenylyl sulfate. ATP + Sulfate <=> Diphosphate + Adenylyl sulfate (R00529, EC 2.7.7.4). Catalysed by sulfate adenylyltransferase subunit 1: Cwoe_5536; sulfate adenylyltransferase subunit 2: Cwoe_5535.
- Adenylyl sulfate => 3'-Phosphoadenylyl sulfate. ATP + Adenylyl sulfate <=> ADP + 3'-Phosphoadenylyl sulfate (R00509, EC 2.7.1.25). Catalysed by adenylylsulfate kinase: Cwoe_5747.

[Modules complete in this genome]
- Adenine ribonucleotide biosynthesis, IMP => ADP,ATP (M00049)
- Guanine ribonucleotide biosynthesis, IMP => GDP,GTP (M00050)
- Deoxyribonucleotide biosynthesis, ADP/GDP/CDP/UDP => dATP/dGTP/dCTP/dUTP (M00053)
- PRPP biosynthesis, ribose-5P => PRPP (M00005)
